Pathway: Glycerolipid metabolism - Vibrio diabolicus
KEGG pathway vdb00561
Organism: Vibrio diabolicus (Prokaryotes > Bacteria > other Gammaproteobacteria > Vibrio)
Genes are placed on KEGG's reference pathway by orthology. The organism may not use every step.
Class: Metabolism > Lipid metabolism

## Acylglycerol degradation (module M00098, partly present)
Step 1: Triacylglycerol => 1,2-Diacyl-sn-glycerol. Triacylglycerol + H2O <=> 1,2-Diacyl-sn-glycerol + Fatty acid (R02250, EC 3.1.1.3). Catalysed by triacylglycerol lipase: AL552_14180.
Step 2: 1,2-Diacyl-sn-glycerol => 1-Acylglycerol. 1,2-Diacyl-sn-glycerol + H2O <=> 1-Acylglycerol + Fatty acid (R02687, EC 3.1.1.3). Catalysed by triacylglycerol lipase: AL552_14180.
Step 3: 1-Acylglycerol => Glycerol. Reaction R01351. No gene is listed for this step.

## Further reactions
- sn-Glycerol 3-phosphate => 1-Acyl-sn-glycerol 3-phosphate. sn-Glycerol 3-phosphate + Acyl-CoA <=> 1-Acyl-sn-glycerol 3-phosphate + CoA (R00851, EC 2.3.1.15). Catalysed by glycerol-3-phosphate O-acyltransferase: AL552_23785.
- 1-Acyl-sn-glycerol 3-phosphate => Phosphatidate. Phosphatidate + CoA <=> 1-Acyl-sn-glycerol 3-phosphate + Acyl-CoA (R02241, EC 2.3.1.51). Catalysed by 1-acyl-sn-glycerol-3-phosphate acyltransferase: AL552_22090.
- Glycerol => sn-Glycerol 3-phosphate. ATP + Glycerol <=> ADP + sn-Glycerol 3-phosphate (R00847, EC 2.7.1.30). Catalysed by glycerol kinase: glpK (AL552_20570).
- Acyl phosphate + sn-Glycerol 3-phosphate => 1-Acyl-sn-glycerol 3-phosphate. Acyl phosphate + sn-Glycerol 3-phosphate <=> 1-Acyl-sn-glycerol 3-phosphate + Orthophosphate (R12241, EC 2.3.1.275). Catalysed by acyl phosphate:glycerol-3-phosphate acyltransferase: AL552_10340.
- 1,2-Diacyl-sn-glycerol => Phosphatidate. ATP + 1,2-Diacyl-sn-glycerol <=> ADP + Phosphatidate (R02240, EC 2.7.1.107). Catalysed by diacylglycerol kinase (ATP): AL552_05080, AL552_09330.
- Digalactosyl-diacylglycerol => 1,2-Diacyl-3-beta-D-galactosyl-sn-glycerol. Digalactosyl-diacylglycerol + H2O <=> 1,2-Diacyl-3-beta-D-galactosyl-sn-glycerol + D-Galactose (R04470, EC 3.2.1.22). Catalysed by alpha-galactosidase: AL552_14090.
- Glycerol <=> Glycerone. Glycerol + NAD+ <=> Glycerone + NADH + H+ (R01034, EC 1.1.1.6). Catalysed by glycerol dehydrogenase: gldA (AL552_10230).
- Glycerone => Glycerone phosphate. Phosphoenolpyruvate + Glycerone <=> Pyruvate + Glycerone phosphate (R01012, EC 2.7.1.121). Catalysed by phosphoenolpyruvate---glycerone phosphotransferase subunit DhaK: AL552_10235; phosphoenolpyruvate---glycerone phosphotransferase subunit DhaL: dhaL (AL552_10240).
- D-Glyceraldehyde <=> D-Glycerate. D-Glyceraldehyde + NAD+ + H2O <=> D-Glycerate + NADH + H+ (R01752, EC 1.2.1.3). Catalysed by aldehyde dehydrogenase (NAD+): AL552_01520.
- D-Glycerate => 2-Phospho-D-glycerate. D-Glycerate + ATP <=> 2-Phospho-D-glycerate + ADP (R08572, EC 2.7.1.165). Catalysed by glycerate 2-kinase: AL552_02710.
- Acyl-[acyl-carrier protein] => Acyl phosphate. Acyl-[acyl-carrier protein] + Orthophosphate <=> Acyl phosphate + Acyl-carrier protein (R12240, EC 2.3.1.274). Catalysed by phosphate acyltransferase: AL552_18910.
